Protoporphyrin-IX biosynthesis in Streptomyces resistomycificus

Class: Porphyrin-containing compound metabolism. Proteins placed by automatic annotation (unreviewed entries).

Sub-pathway: 5-aminolevulinate from L-glutamyl-tRNA(Glu)
Step 1 of 2: glutamyl-tRNA reductase (EC 1.2.1.70). Genes: hemA (ADK37_04400, A0A0L8LWX8)
  (S)-4-amino-5-oxopentanoate + tRNA(Glu) + NADP(+) = L-glutamyl-tRNA(Glu) + NADPH + H(+) [RHEA:12344]
Step 2 of 2: glutamate-1-semialdehyde 2,1-aminomutase (EC 5.4.3.8). Genes: hemL (ADK37_39535, A0A0L8KRL4)
  (S)-4-amino-5-oxopentanoate = 5-aminolevulinate [RHEA:14265]

Sub-pathway: 5-aminolevulinate from glycine
Step 1 of 1: 5-aminolevulinate synthase (EC 2.3.1.37). Genes: ADK37_00010 (A0A0L8LZX6)
  succinyl-CoA + glycine + H(+) = 5-aminolevulinate + CO2 + CoA [RHEA:12921]

Sub-pathway: coproporphyrinogen-III from 5-aminolevulinate
Step 1 of 4: porphobilinogen synthase (EC 4.2.1.24). Genes: ADK37_39785 (A0A0L8KRJ6)
  2 5-aminolevulinate = porphobilinogen + 2 H2O + H(+) [RHEA:24064]
Step 4 of 4: uroporphyrinogen decarboxylase (EC 4.1.1.37). Genes: hemE (ADK37_34125, A0A0L8KXJ7)
  uroporphyrinogen III + 4 H(+) = coproporphyrinogen III + 4 CO2 [RHEA:19865]
